L-methionine biosynthesis via salvage pathway in Liquorilactobacillus mali KCTC 3596 = DSM 20444

Class: Amino-acid biosynthesis. Proteins placed by automatic annotation (unreviewed entries).

Sub-pathway: S-methyl-5-thio-alpha-D-ribose 1-phosphate from S-methyl-5'-thioadenosine (hydrolase route)
Step 1 of 2: adenosylhomocysteine nucleosidase (EC 3.2.2.9). Genes: FD00_GL002238 (J0UQR6)
  5'-deoxyadenosine + H2O = 5-deoxy-D-ribose + adenine [RHEA:29859]
